1,4-dihydroxy-2-naphthoate biosynthesis in Tsukamurella conjunctivitidis

Class: Quinol/quinone metabolism. Proteins placed by automatic annotation (unreviewed entries).

Sub-pathway: 1,4-dihydroxy-2-naphthoate from chorismate
Step 2 of 7: 2-succinyl-5-enolpyruvyl-6-hydroxy-3-cyclohexene-1-carboxylic-acid synthase (EC 2.2.1.9). Genes: menD (FK530_05075, A0A5C5S3R6)
  isochorismate + 2-oxoglutarate + H(+) = 5-enolpyruvoyl-6-hydroxy-2-succinyl-cyclohex-3-ene-1-carboxylate + CO2 [RHEA:25593]
Step 4 of 7: o-succinylbenzoate synthase (EC 4.2.1.113). Genes: menC (FK530_05020, A0A5C5S5N2)
  (1R,6R)-6-hydroxy-2-succinyl-cyclohexa-2,4-diene-1-carboxylate = 2-succinylbenzoate + H2O [RHEA:10196]
Step 6 of 7: 1,4-dihydroxy-2-naphthoyl-CoA synthase (EC 4.1.3.36). Genes: menB (FK530_05015, A0A5C5S3C5)
  2-succinylbenzoyl-CoA + H(+) = 1,4-dihydroxy-2-naphthoyl-CoA + H2O [RHEA:26562]
